Sec pathway in Herpetosiphon aurantiacus DSM 785

Genome GCA_000018565.1 (Chloroflexota); 6 of 9 orthologous groups present.

- SecA, Preprotein translocase subunit SecA (COG0653): Haur_3205 (ABX05842.1, 1032 aa)
- SecE, Preprotein translocase subunit SecE (COG0690): Haur_0120 (ABX02772.1, 72 aa)
- SecY, Preprotein translocase subunit SecY (COG0201): Haur_4934 (ABX07564.1, 439 aa)
- Srp, Signal recognition particle GTPase Srp/Ffh (COG0541): Haur_4622 (ABX07253.1, 449 aa)
- FtsY, Signal recognition particle GTPase FtsY (COG0552): Haur_4162 (ABX06794.1, 321 aa)
- YidC, Membrane protein insertase Oxa1/YidC/SpoIIIJ (COG0706): Haur_0764 (ABX03412.1, 311 aa)
Not found in this genome: SecB (COG1952), SecG (COG1314), Oxa1 (COG1422)
